D-glycero-D-manno-heptose 7-phosphate biosynthesis in Spirosoma telluris

Class: Carbohydrate biosynthesis. Proteins placed by automatic annotation (unreviewed entries).

Sub-pathway: D-glycero-alpha-D-manno-heptose 7-phosphate and D-glycero-beta-D-manno-heptose 7-phosphate from sedoheptulose 7-phosphate
Step 1 of 1: D-sedoheptulose-7-phosphate isomerase (EC 5.3.1.28). Genes: gmhA (HMF3257_20580, A0A327NMM3)
  2 D-sedoheptulose 7-phosphate = D-glycero-alpha-D-manno-heptose 7-phosphate + D-glycero-beta-D-manno-heptose 7-phosphate [RHEA:27489]
